One subsystem of EMBL GEMs Streptomyces zinciresistens K42, a genome-scale metabolic model of Streptomyces zinciresistens K42: 9 reactions and 14 genes.
The model file names no subsystems; reactions are grouped by the subsystem or pathway that their identifiers have in BiGG, VMH, KEGG or MetaCyc, so a group may be only a fragment of its pathway.

1. 2-dehydro-3-deoxy-phosphogluconate aldolase, EC 4.1.2.55
   2-Dehydro-3-deoxy-D-gluconate 6-phosphate → Glyceraldehyde 3-phosphate + Pyruvate  (cytosol)
   Genes: WP_007498000.1 or WP_007498380.1

2. Transaldolase, EC 2.2.1.2
   Glyceraldehyde 3-phosphate + Sedoheptulose 7-phosphate ⇌ D-Erythrose 4-phosphate + D-Fructose 6-phosphate  (cytosol)
   Genes: WP_007498301.1

3. Transketolase, EC 2.2.1.1
   D-Erythrose 4-phosphate + D-Xylulose 5-phosphate ⇌ D-Fructose 6-phosphate + Glyceraldehyde 3-phosphate  (cytosol)
   Genes: WP_007498300.1 or WP_007503145.1

4. Transketolase, EC 2.2.1.1
   Alpha-D-Ribose 5-phosphate + D-Xylulose 5-phosphate ⇌ Glyceraldehyde 3-phosphate + Sedoheptulose 7-phosphate  (cytosol)
   Genes: WP_007498300.1 or WP_007503145.1

5. Glucose 6-phosphate dehydrogenase, EC 1.1.1.49
   D-Glucose 6-phosphate + NADP+ ⇌ 6-phospho-D-glucono-1,5-lactone + H+ + NADPH  (cytosol)
   Genes: WP_043728640.1

6. 6-phosphogluconolactonase, EC 3.1.1.31
   6-phospho-D-glucono-1,5-lactone + H2O → 6-Phospho-D-gluconate + H+  (cytosol)
   Genes: WP_007492406.1 or WP_007503363.1

7. Phosphogluconate dehydrogenase, EC 1.1.1.44
   6-Phospho-D-gluconate + NADP+ → CO2 + NADPH + D-Ribulose 5-phosphate  (cytosol)
   Genes: WP_007495698.1 or WP_007500021.1 or WP_007502501.1

8. Ribulose 5-phosphate 3-epimerase, EC 5.1.3.1
   D-Ribulose 5-phosphate ⇌ D-Xylulose 5-phosphate  (cytosol)
   Genes: WP_007491431.1

9. Ribose-5-phosphate isomerase, EC 5.3.1.6
   Alpha-D-Ribose 5-phosphate ⇌ D-Ribulose 5-phosphate  (cytosol)
   Genes: WP_007495162.1 or WP_007497837.1

Genes: WP_007498000.1, WP_007498380.1, WP_043728640.1, WP_007495698.1, WP_007500021.1, WP_007502501.1, WP_007492406.1, WP_007503363.1, WP_007491431.1, WP_007495162.1, WP_007497837.1, WP_007498301.1, WP_007498300.1, WP_007503145.1

Subsystem: Pentose phosphate pathway